Organism: Entomomonas moraniae. Proteins placed by automatic annotation (unreviewed entries).

Sub-pathway: AMP from ADP
Step 1 of 1: adenylate kinase (EC 2.7.4.3). Genes: adk (DM558_13965, A0A3Q9JMQ5)
  AMP + ATP = 2 ADP [RHEA:12973]

Pathway: AMP biosynthesis via salvage pathway (purine metabolism) in Entomomonas moraniae.
